One subsystem of EMBL GEMs Moraxella oblonga NBRC 102422, a genome-scale metabolic model of Moraxella oblonga NBRC 102422: 6 reactions and 3 genes.
The model file names no subsystems; reactions are grouped by the subsystem or pathway that their identifiers have in BiGG, VMH, KEGG or MetaCyc, so a group may be only a fragment of its pathway.

1. Acyl Carrier Protein Synthase, EC 3.6.1.-
   CoA + H2O → 2 H+ + Pantetheine 4'-phosphate + Adenosine 3',5'-bisphosphate  (cytosol)
   Genes: WP_066804165.1

2. Hydroxymethylpyrimidine kinase (CTP)
   4-Amino-5-hydroxymethyl-2-methylpyrimidine + CTP → 4-Amino-2-methyl-5-phosphomethylpyrimidine + CDP + H+  (cytosol)
   Genes: WP_066802931.1

3. Hydroxymethylpyrimidine kinase (UTP)
   4-Amino-5-hydroxymethyl-2-methylpyrimidine + UTP → 4-Amino-2-methyl-5-phosphomethylpyrimidine + H+ + UDP  (cytosol)
   Genes: WP_066802931.1

4. Hydroxymethylpyrimidine kinase (GTP)
   4-Amino-5-hydroxymethyl-2-methylpyrimidine + GTP → 4-Amino-2-methyl-5-phosphomethylpyrimidine + GDP + H+  (cytosol)
   Genes: WP_066802931.1

5. 5,10-methylenetetrahydrofolate reductase (FADH2), EC 1.7.99.5
   FADH2 + H+ + 5,10-Methylenetetrahydrofolate → 5-Methyltetrahydrofolate + FAD  (cytosol)

6. Phosphopantothenate-cysteine ligase, EC 6.3.2.5
   D-4'-Phosphopantothenate + CTP + L-Cysteine → N-((R)-4-Phosphopantothenoyl)-L-cysteine + CDP + H+ + Phosphate  (cytosol)
   Genes: WP_066804883.1

Subsystem: Vitamins and Cofactor Biosynthesis